Krabbe disease pathway
Ictidomys tridecemlineatus, Rat Genome Database Pathway Ontology annotations

An autosomal recessive metabolic disorder caused by a deficiency of galactosylceramidase leading to intralysosomal accumulation of galactolipids such as galactosylceramides and psychosine.

Identifier: PW:0002021
Synonyms: beta galactocerebrosidase deficiency pathway; diffuse globoid body sclerosis pathway; galactosylceramide beta-galactosidase deficiency pathway; globoid cell leukodystrophy disease pathway; globoid cell leukodystrophy pathway; Krabbe's disease pathway
Parent terms: is a nervous system lysosomal storage disease pathway
Evidence codes: ISO sequence orthology

Genes annotated directly: ISO from SMPDB (23):
Acer1, Acer3, Arsa, B4galt6, Cerk, Degs2, Enpp7, Gal3st1, Galc, Gba1, Gla, Glb1, Kdsr, Neu3, Plpp1, Sgms1, Sgpl1, Sgpp2, Sphk2, Sptlc1, Sptlc2, Ugcg, Ugt8
